EMBL GEMs Muricauda zhangzhouensis CGMCC 1 11028: genome-scale metabolic model of Muricauda zhangzhouensis CGMCC 1 11028
Built automatically with CarveMe from the RefSeq genome (Machado et al. 2018, PMID 30192979).

The model has 1595 reactions, 1140 metabolites and 642 genes. Metabolites by compartment: cytosol 813, periplasm 170, extracellular space 157.
The model file names no subsystems; reactions are grouped by the subsystem or pathway that their identifiers have in BiGG, VMH, KEGG or MetaCyc, so a group may be only a fragment of its pathway.

Subsystems (reactions, genes):
- Exchange and demand reactions: 156, 0
- Cofactor and Prosthetic Group Biosynthesis: 118, 94
- Cell Envelope Biosynthesis: 117, 39
- Transport, Inner Membrane: 100, 30
- Nucleotide Salvage Pathway: 94, 43
- Alternate Carbon Metabolism: 82, 56
- Glycerophospholipid metabolism: 82, 10
- Transport, Outer Membrane Porin: 65, 3
- Transport: 58, 28
- Lipopolysaccharide Biosynthesis / Recycling: 50, 23
- Membrane Lipid Metabolism: 42, 24
- Transport, extracellular: 39, 14
- Inorganic Ion Transport and Metabolism: 38, 16
- Murein Recycling: 29, 13
- Reactions with no subsystem: 24, 17
- Purine and Pyrimidine Biosynthesis: 23, 20
- Arginine and proline metabolism: 22, 20
- Glycolysis / Gluconeogenesis: 22, 25
- Tyrosine, Tryptophan, and Phenylalanine Metabolism: 21, 21
- Methionine Metabolism: 20, 10
- Transport, Outer Membrane: 17, 8
- Valine, leucine, and isoleucine metabolism: 17, 16
- Histidine metabolism: 17, 14
- Lysine metabolism: 16, 7
- Folate Metabolism: 15, 11
- Oxidative Phosphorylation: 14, 17
- Threonine and Lysine Metabolism: 12, 14
- Cysteine Metabolism: 11, 19
- Amino acids and related molecules: 11, 6
- Pentose phosphate pathway: 11, 11
- Citric Acid Cycle: 9, 12
- Nitrogen metabolism: 9, 7
- Murein Biosynthesis: 9, 5
- Glycine and Serine Metabolism: 8, 10
- Lipids: 7, 6
- Alanine and Aspartate Metabolism: 7, 9
- Aromatic Compound degradation: 7, 1
- Anaplerotic Reactions: 7, 8
- Tyrosine metabolism: 6, 4
- Pyruvate metabolism: 6, 5
- Central Metabolism: 6, 8
- Glutamate metabolism: 6, 7
- NAD Metabolism: 6, 7
- 4 hydroxyphenylacetate catabolism: 5, 3
- Carbohydrates and related molecules: 5, 4
- Glucan Metabolism: 5, 4
- Nucleotides and nucleic acids: 4, 3
- Amino Acid Metabolism: 4, 2
- Methylglyoxal Metabolism: 4, 4
- Pyrimidine metabolism: 4, 3
- Fatty Acid Metabolism: 4, 0
- Valine, leucine and isoleucine degradation: 4, 2
- Glyoxylate and dicarboxylate metabolism: 4, 3
- Xylan Metabolism: 4, 2
- Fatty Acid Degradation: 3, 6
- Riboflavin metabolism: 3, 3
- Butanoate metabolism: 3, 4
- Nucleotide Metabolism: 3, 3
- TCA cycle: 3, 5
- Sulfur metabolism: 3, 3
- Starch and sucrose metabolism: 3, 5
- Sterol Biosynthesis: 3, 1
- Fatty acid activation: 3, 5
- Glycine, serine, alanine, and threonine metabolism: 3, 2
- PHAs Metabolism: 2, 0
- Vitamins and Cofactor Biosynthesis: 2, 2
- Propanoate metabolism: 2, 3
- Nucleotides: 2, 3
- Glycerolipid metabolism: 2, 4
- 1 2 Propanediol Catabolism: 2, 0
- Redox Metabolism: 2, 2
- Cellulose Metabolism: 2, 1
- Membrane bioenergetics: 2, 1
- Purine metabolism: 2, 2
- Other Amino Acid Metabolism: 2, 2
- Folate biosynthesis: 2, 1
- Pyrimidine catabolism: 2, 1
- Polyprenyl Metabolism: 2, 1
- Energy Metabolism: 2, 0
- Galactose metabolism: 2, 1
- Glutathione metabolism: 2, 1
- Fatty acid synthesis: 2, 2
- Laminarine Metabolism: 2, 3
- Biomass and maintenance functions: 2, 3
- Gluconeogenesis: 2, 2
- Respiration: 2, 2
- Fructose and mannose metabolism: 2, 1
- Ubiquinone and other terpenoid-quinone biosynthesis: 1, 1
- Urea cycle and metabolism of amino groups: 1, 1
- Carbohydrate Metabolism: 1, 0
- IMP Biosynthesis: 1, 2
- Stickland Reaction: 1, 1
- Tryptophan metabolism: 1, 1
- Starch metabolism: 1, 1
- Phenylalanine, tyrosine and tryptophan biosynthesis: 1, 2
- Transport, ABC system: 1, 0
- Alternate Carbon and Nitrogen source, Amines and Polyamines Metabolism: 1, 1
- Lysine biosynthesis: 1, 1
- UTP/CTP de novo Synthesis: 1, 1
- Tetrahydrobiopterin: 1, 1
- Photosynthesis: 1, 0
- Glycine, serine and threonine metabolism: 1, 1
- One carbon pool by folate: 1, 2
- Membrane Metabolism: 1, 0
- Glyoxylate Metabolism: 1, 1
- Glycogen Metabolism: 1, 1
- Calvin cycle/Pentose phosphate pathway: 1, 1
- Terpenoid backbone biosynthesis: 1, 1
- Fatty acid elongation: 1, 2
- Respiratory chain: 1, 1
- Other: 1, 0
- Nitrite metabolism: 1, 1
- Homogentisate Pathway: 1, 1
- Vitamin B6 metabolism: 1, 2
- Pyridoxine Metabolism: 1, 1
- Pentose and glucuronate interconversions: 1, 0
- Secondary transporters: 1, 1
- Alanine, aspartate and glutamate metabolism: 1, 0
- Oxidoreduction of electron transfer metabolites: 1, 0
- SUC transport: 1, 0
- Lipopolysaccharide biosynthesis: 1, 1
- Cofactor and Prosthetic Group Metabolism: 1, 3
- Aromatic Compounds Degradation, Toluene Pathway: 1, 0

Biomass reaction Biomass reaction: 0.000215957 10-Formyltetrahydrofolate + 0.497466 L-Alanine + 0.000215957 S-Adenosyl-L-methionine + 0.286451 L-Arginine + 0.233442 L-Asparagine + 0.233442 L-Aspartate + 52.4155 ATP + 0.00504062 Calcium + 0.00504062 Chloride + 0.000557809 Coenzyme A + 9.68419e-05 Co2+ + 0.129292 CTP + 0.000686609 Cu2+ + 0.0886878 L-Cysteine + 0.0253397 DATP + 0.0261638 DCTP + 0.0261638 DGTP + 0.0253397 DTTP + 0.000215957 Flavin adenine dinucleotide oxidized + 0.00650293 Fe2+ + 0.00756142 Fe3+ + 0.254849 L-Glutamine + 0.254849 L-Glutamate + 0.59329 Glycine + 0.208303 GTP + 47.0666 H2O + 0.0917461 L-Histidine + 0.281354 L-Isoleucine + 0.189029 Potassium + 0.436303 L-Leucine + 0.332324 L-Lysine + 0.148832 L-Methionine + 0.00840103 Magnesium + 0.000215957 5,10-Methylenetetrahydrofolate + 0.000669178 Mn2+ + 9.68419e-05 Menaquinol 8 + 0.00177318 Nicotinamide adenine dinucleotide + 0.000432883 Nicotinamide adenine dinucleotide phosphate + 0.179414 L-Phenylalanine + 0.214074 L-Proline + 0.000215957 Pyridoxal 5'-phosphate + 0.000215957 Riboflavin + 0.208977 L-Serine + 0.004201 Sulfate + 0.000215957 5,6,7,8-Tetrahydrofolate + 0.000215957 Thiamine diphosphate + 0.245675 L-Threonine + 0.0550478 L-Tryptophan + 0.133541 L-Tyrosine + 0.0968419 Undecaprenyl-diphospho-N-acetylmuramoyl-(N-acetylglucosamine)-L-ala-D-glu-meso-2,6-diaminopimeloyl-D-ala-D-ala + 0.139553 UTP + 0.409798 L-Valine + 0.000330231 Zinc => 52.2462 ADP + 52.2462 H+ + 52.242 Phosphate + 0.749462 Diphosphate